One subsystem of EMBL GEMs Octadecabacter arcticus 238, a genome-scale metabolic model of Octadecabacter arcticus 238: 5 reactions and 10 genes.
The model file names no subsystems; reactions are grouped by the subsystem or pathway that their identifiers have in BiGG, VMH, KEGG or MetaCyc, so a group may be only a fragment of its pathway.

reaction | equation | compartment | EC | gene rule | PMID
Alanine racemase | L-Alanine ⇌ D-Alanine | cytosol | 5.1.1.1 | WP_015495892.1 | -
D-Amino acid dehydrogenase | D-Alanine + FAD + H2O → FADH2 + Ammonium + Pyruvate | cytosol | 1.4.99.1 | WP_015493968.1 or WP_015494680.1 | -
L-alanine transaminase | 2-Oxoglutarate + L-Alanine ⇌ L-Glutamate + Pyruvate | cytosol | 2.6.1.2 | WP_044036774.1 | -
Aspartate transaminase | 2-Oxoglutarate + L-Aspartate ⇌ L-Glutamate + Oxaloacetate | cytosol | 2.6.1.1 | WP_015493668.1 or WP_015494110.1 or WP_015494538.1 or WP_015495393.1 or WP_044036736.1 or WP_044036774.1 | -
L-asparaginase | L-Asparagine + H2O → L-Aspartate + Ammonium | cytosol | 3.5.1.38 | WP_015496416.1 | -

Genes: WP_015495892.1, WP_044036774.1, WP_015496416.1, WP_015493668.1, WP_015494110.1, WP_015494538.1, WP_015495393.1, WP_044036736.1, WP_015493968.1, WP_015494680.1

Subsystem: Alanine and Aspartate Metabolism